Pathway: O-Antigen nucleotide sugar biosynthesis - Natrinema versiforme
KEGG pathway nvr00541
Organism: Natrinema versiforme (Prokaryotes > Archaea > Methanobacteriota > Natrinema)
Genes are placed on KEGG's reference pathway by orthology. The organism may not use every step.
Class: Metabolism > Glycan biosynthesis and metabolism

## UDP-GalNAcA biosynthesis, UDP-GlcNAc => UDP-GalNAcA (module M01036, complete in this genome)
1) UDP-N-acetyl-alpha-D-glucosamine => UDP-N-acetyl-2-amino-2-deoxy-D-glucuronate. UDP-N-acetyl-alpha-D-glucosamine + 2 NAD+ + H2O <=> UDP-N-acetyl-2-amino-2-deoxy-D-glucuronate + 2 NADH + 2 H+ (R00421, EC 1.1.1.136). Catalysed by UDP-N-acetyl-D-glucosamine/UDP-N-acetyl-D-galactosamine dehydrogenase: FEJ81_06145, FEJ81_13125; UDP-N-acetyl-D-glucosamine dehydrogenase: FEJ81_06430.
2) UDP-N-acetyl-2-amino-2-deoxy-D-glucuronate <=> UDP-N-acetyl-D-galactosaminuronic acid (R08706, EC 5.1.3.45). Catalysed by UDP-N-acetylglucosamine/UDP-N-acetyl-alpha-D-glucosaminouronate 4-epimerase: FEJ81_06425.
3) From the substrate of step 1: UDP-N-acetyl-alpha-D-glucosamine <=> UDP-N-acetyl-D-galactosamine (R00418, EC 5.1.3.7). Catalysed by UDP-N-acetylglucosamine/UDP-N-acetyl-alpha-D-glucosaminouronate 4-epimerase: FEJ81_06425.
4) UDP-N-acetyl-D-galactosamine => UDP-N-acetyl-D-galactosaminuronic acid. UDP-N-acetyl-D-galactosamine + 2 NAD+ + H2O <=> UDP-N-acetyl-D-galactosaminuronic acid + 2 NADH + 2 H+ (R06894, EC 1.1.1.-). Catalysed by UDP-N-acetyl-D-glucosamine/UDP-N-acetyl-D-galactosamine dehydrogenase: FEJ81_06145, FEJ81_13125.

## UDP-ManNAcA biosynthesis, UDP-GlcNAc => UDP-ManNAcA (module M01014, complete in this genome)
1) UDP-N-acetyl-alpha-D-glucosamine <=> UDP-N-acetyl-D-mannosamine (R00420, EC 5.1.3.14). Catalysed by UDP-N-acetylglucosamine 2-epimerase (non-hydrolysing): FEJ81_21655.
2) UDP-N-acetyl-D-mannosamine => UDP-N-acetyl-D-mannosaminouronate. UDP-N-acetyl-D-mannosamine + 2 NAD+ + H2O <=> UDP-N-acetyl-D-mannosaminouronate + 2 NADH + 2 H+ (R03317, EC 1.1.1.336). Catalysed by UDP-N-acetyl-D-mannosaminuronic acid dehydrogenase: FEJ81_21645.

## dTDP-L-Rha biosynthesis, Glc-1P => dTDP-L-Rha (module M00793, partly present)
1) D-Glucose 1-phosphate => dTDP-glucose. dTTP + D-Glucose 1-phosphate <=> Diphosphate + dTDP-glucose (R02328, EC 2.7.7.24). Catalysed by glucose-1-phosphate thymidylyltransferase: FEJ81_05165, FEJ81_06060, FEJ81_06370, FEJ81_15655; UDP-N-acetylglucosamine diphosphorylase / glucose-1-phosphate thymidylyltransferase / UDP-N-acetylgalactosamine diphosphorylase / glucosamine-1-phosphate N-acetyltransferase / galactosamine-1-phosphate N-acetyltransferase: FEJ81_06885, FEJ81_13465.
2) dTDP-glucose => dTDP-4-oxo-6-deoxy-D-glucose. dTDP-glucose <=> dTDP-4-oxo-6-deoxy-D-glucose + H2O (R06513, EC 4.2.1.46). Catalysed by dTDP-glucose 4,6-dehydratase: FEJ81_21650.
3) dTDP-4-oxo-6-deoxy-D-glucose => dTDP-4-dehydro-beta-L-rhamnose. Reaction R06514. No gene is listed for this step.
4) dTDP-4-dehydro-beta-L-rhamnose => dTDP-L-rhamnose. Reaction R02777. No gene is listed for this step.

## Further reactions
  UDP-glucose => UDP-glucuronate. UDP-glucose + H2O + 2 NAD+ <=> UDP-glucuronate + 2 NADH + 2 H+ (R00286, EC 1.1.1.22). Catalysed by UDPglucose 6-dehydrogenase: FEJ81_05150.
  GDP-4-dehydro-6-deoxy-D-mannose => GDP-L-fucose. GDP-L-fucose + NADP+ <=> GDP-4-dehydro-6-deoxy-D-mannose + NADPH + H+ (R05692, EC 1.1.1.271). Catalysed by GDP-L-fucose synthase: FEJ81_06475.
  D-Mannose 1-phosphate <=> GDP-mannose. GTP + D-Mannose 1-phosphate <=> Diphosphate + GDP-mannose (R00885, EC 2.7.7.13). Catalysed by mannose-1-phosphate guanylyltransferase: FEJ81_16265.
  N-Acetyl-alpha-D-glucosamine 1-phosphate => UDP-N-acetyl-alpha-D-glucosamine. UTP + N-Acetyl-alpha-D-glucosamine 1-phosphate <=> Diphosphate + UDP-N-acetyl-alpha-D-glucosamine (R00416, EC 2.7.7.23). Catalysed by UDP-N-acetylglucosamine diphosphorylase / glucose-1-phosphate thymidylyltransferase / UDP-N-acetylgalactosamine diphosphorylase / glucosamine-1-phosphate N-acetyltransferase / galactosamine-1-phosphate N-acetyltransferase: FEJ81_06885, FEJ81_13465.

## Modules complete in this genome
  UDP-GalNAcA biosynthesis, UDP-GlcNAc => UDP-GalNAcA (M01036)
  UDP-ManNAcA biosynthesis, UDP-GlcNAc => UDP-ManNAcA (M01014)
